Primary root development

Organism: Brassica oleracea
Source: Plant Reactome R-BOL-9030654; GO: primary root development (GO:0080022)

Inferred computationally, by protein orthology, from the curated rice pathway; names of forms and residue numbers follow that pathway's proteins.

Parent pathway: Root structure development

Steps (the source gives no order):

Step 1: Expression of CINV1
Outputs: Homologues of CINV1
Compartment: cytosol
Where:
  Homologues of CINV1 = any of LOC106295924, LOC106308131, LOC106299292, LOC106296094, LOC106335985

Step 2: Expression of DGL1
Outputs: Homologues of DGL1
Compartment: nucleoplasm
Where:
  Homologues of DGL1 = any of LOC106301426, LOC106318321

Step 3: Expression of GATB
Outputs: LOC106335491
Compartment: mitochondrial matrix

Step 4: Expression of GLU3
Outputs: LOC106321022
Compartment: plasma membrane

Step 5: Expression of MOGS
Outputs: Homologues of MOGS
Compartment: endoplasmic reticulum membrane
Where:
  Homologues of MOGS = any of LOC106304711, LOC106300894

Step 6: Expression of SPR1
Outputs: Homologues of SPR1
Compartment: mitochondrion
Where:
  Homologues of SPR1 = any of LOC106344084, LOC106308168, LOC106312188

Step 7: Expression of TOP1
Outputs: Homologues of TOP1
Compartment: nucleoplasm
Where:
  Homologues of TOP1 = any of LOC106327239, LOC106312270, LOC106318219

Step 8: Expression of ORC3
Outputs: LOC106315833
Compartment: nucleoplasm

Step 9: Proteosomal degradation of IAA13
Inputs: Homologues of OsIAA11
Compartment: nucleoplasm
Where:
  Homologues of OsIAA11 = any of LOC106343730, LOC106307715, LOC106320163, LOC106331616, LOC106308165, LOC106322655, LOC106292592, LOC106325843, LOC106309644

Step 10: Expression of LBD1-8
Outputs: Homologues of LBD1-8
Compartment: nucleoplasm
Where:
  Homologues of LBD1-8 = any of LOC106340403, LOC106342063, LOC106331890, LOC106340633, LOC106337767

Members (32): LOC106292592, LOC106295924, LOC106296094, LOC106299292, LOC106300894, LOC106301426, LOC106304711, LOC106307715, LOC106308131, LOC106308165, LOC106308168, LOC106309644, LOC106312188, LOC106312270, LOC106315833, LOC106318219, LOC106318321, LOC106320163, LOC106321022, LOC106322655, LOC106325843, LOC106327239, LOC106331616, LOC106331890, LOC106335491, LOC106335985, LOC106337767, LOC106340403, LOC106340633, LOC106342063, LOC106343730, LOC106344084